# Tp5g23770 targets

Organism: Thellungiella parvula
Source: PlantRegMap
Method: promoter motif matches that lie in conserved elements or pass the FunTFBS conservation filter

Targets with a functional binding site (FunTFBS) (17):
Tp1g23070 Tp1g25460 Tp2g19780 Tp2g26630 Tp2g26640 Tp2g27080 Tp2g27470 Tp3g16270 Tp4g00810 Tp4g13870 Tp4g17390 Tp5g04540 Tp6g02080 Tp6g02090 Tp6g37810 Tp7g17690 Tp7g37430

Targets with a motif in a conserved element (76):
Tp5g00550, Tp6g04540, Tp7g23900, Tp3g17890, Tp3g14550, Tp2g30610, Tp2g13140, Tp5g21350, Tp3g16460, Tp6g03830, Tp1g09150, Tp6g26070, Tp2g03000, Tp5g35830, Tp6g36350, Tp6g37870, Tp1g37370, Tp7g02070, Tp2g10460, Tp4g16650, Tp3g18460, Tp1g29050, Tp7g34850, Tp4g12000, Tp1g09290,
Tp4g15670, Tp1g28490, Tp3g02110, Tp6g26340, Tp7g35790, Tp5g06540, Tp6g26770, Tp3g14920, Tp3g10500, Tp1g39440, Tp1g17180, Tp5g03430, Tp7g16770, Tp3g22560, Tp3g00330, Tp5g00420, Tp1g29420, Tp1g00360, Tp3g08410, Tp1g37650, Tp5g33070, Tp7g21370, Tp1g40660, Tp6g17150, Tp2g13710,
Tp4g22720, Tp3g00990, Tp7g20300, Tp1g28720, Tp6g15450, Tp6g15460, Tp4g14030, Tp4g13140, Tp2g07230, Tp6g18550, Tp4g15290, Tp2g26840, Tp3g22570, Tp6g01840, Tp2g27670, Tp3g14460, Tp3g18580, Tp3g17430, Tp5g34250, Tp4g23170, Tp4g11830, Tp1g08440, Tp1g05820, Tp2g20610, Tp5g10850,
Tp5g17200
